Organism: Neolentinus lepideus HHB14362 ss-1. Proteins placed by automatic annotation (unreviewed entries).

Sub-pathway: L-homocysteine from S-adenosyl-L-homocysteine
Step 1 of 1: adenosylhomocysteinase (EC 3.13.2.1). Genes: NEOLEDRAFT_1137495 (A0A165QQ78)
  S-adenosyl-L-homocysteine + H2O = L-homocysteine + adenosine [RHEA:21708]

Pathway: L-homocysteine biosynthesis (amino-acid biosynthesis) in Neolentinus lepideus HHB14362 ss-1.
